ecModel_batch_improved (Yeast-Species-GEMs, ec_Naumovozyma_castellii_GEM): N-Glycan biosynthesis
Organism: Naumovozyma castellii
3 reactions and 3 genes.

reaction | equation | compartment | EC | gene rule | PMID
beta-1,4 mannosyltransferase | GDP-alpha-D-mannose + N,N'-diacetylchitobiosyldiphosphodolichol → beta-D-mannosyldiacetylchitobiosyldiphosphodolichol + GDP | cytoplasm | 2.4.1.142 | G0VJU6_NAUCC | -
dolichol kinase | CTP + dolichol → CDP + dolichyl phosphate + H+ | cytoplasm | 2.7.1.108 | G0V8M7_NAUCC | -
dolichyl-phosphate D-mannosyltransferase (No1) | dolichyl phosphate [cytoplasm] + GDP-alpha-D-mannose [cytoplasm] + 3.9179e-06 prot_G0V9D0 [cytoplasm] → dolichyl D-mannosyl phosphate [endoplasmic reticulum] + GDP [cytoplasm] | several | - | G0V9D0_NAUCC | -

Genes: G0VJU6_NAUCC, G0V8M7_NAUCC, G0V9D0_NAUCC